L-arginine degradation via AST pathway in Pseudomonas putida

Class: Amino-acid degradation. Proteins placed by automatic annotation (unreviewed entries).

Sub-pathway: L-glutamate and succinate from L-arginine
Step 2 of 5: N-succinylarginine dihydrolase (EC 3.5.3.23). Genes: astB (KF715C_ch43710, A0A1L7NHP9)
  N(2)-succinyl-L-arginine + 2 H2O + 2 H(+) = N(2)-succinyl-L-ornithine + 2 NH4(+) + CO2 [RHEA:19533]
Step 4 of 5: succinylglutamate-semialdehyde dehydrogenase (EC 1.2.1.71). Genes: astD (KF715C_ch43720, A0A1L7NHM2)
  N-succinyl-L-glutamate 5-semialdehyde + NAD(+) + H2O = N-succinyl-L-glutamate + NADH + 2 H(+) [RHEA:10812]
Step 5 of 5: succinylglutamate desuccinylase (EC 3.5.1.96). Genes: astE (KF715C_ch43690, A0A1L7NHP5)
  N-succinyl-L-glutamate + H2O = L-glutamate + succinate [RHEA:15169]
